Sopen06g033230 targets
Solanum pennellii, PlantRegMap

Method: promoter scan with the factor's binding motif, no further support

Genes with the motif in their promoter (337):
Sopen10g006310, Sopen05g029590, Sopen01g002790, Sopen01g049510, Sopen05g006970, Sopen09g030140, Sopen07g033430, Sopen01g050020, Sopen05g014510, Sopen12g011680, Sopen04g012360, Sopen08g026040, Sopen07g027550, Sopen09g026520, Sopen04g029730, Sopen07g021860, Sopen04g007760, Sopen07g002040, Sopen10g004070, Sopen01g037640, Sopen01g042240, Sopen10g034750, Sopen10g026170, Sopen02g012920, Sopen06g014210,
Sopen03g016320, Sopen10g028450, Sopen10g009430, Sopen09g009010, Sopen12g031360, Sopen02g016180, Sopen06g034670, Sopen10g031320, Sopen03g035470, Sopen07g022950, Sopen01g040280, Sopen12g006980, Sopen02g024130, Sopen08g010170, Sopen10g007000, Sopen08g001460, Sopen02g037360, Sopen05g032430, Sopen01g011390, Sopen03g039380, Sopen09g030190, Sopen09g022810, Sopen10g032590, Sopen01g003700, Sopen01g038100,
Sopen09g005840, Sopen04g005730, Sopen06g018920, Sopen09g032780, Sopen01g017700, Sopen02g011410, Sopen02g032800, Sopen00g013610, Sopen06g028680, Sopen03g013520, Sopen11g016760, Sopen12g014280, Sopen04g024750, Sopen05g020330, Sopen03g033200, Sopen12g008560, Sopen04g029210, Sopen04g031350, Sopen02g028680, Sopen12g015400, Sopen06g011110, Sopen08g011310, Sopen03g028070, Sopen02g014420, Sopen05g009590,
Sopen06g006370, Sopen05g029080, Sopen10g034930, Sopen05g034890, Sopen08g002820, Sopen11g015080, Sopen01g052330, Sopen11g003960, Sopen02g004750, Sopen09g034360, Sopen08g005430, Sopen05g002300, Sopen02g038400, Sopen02g018950, Sopen01g030840, Sopen03g040230, Sopen01g008630, Sopen07g034700, Sopen02g003950, Sopen01g029410, Sopen09g030800, Sopen04g004550, Sopen06g024000, Sopen00g009560, Sopen05g028870,
Sopen03g037040, Sopen12g018380, Sopen09g019790, Sopen08g018300, Sopen03g032080, Sopen00g013550, Sopen09g018910, Sopen07g016380, Sopen01g041960, Sopen09g030460, Sopen03g003380, Sopen02g030720, Sopen11g007360, Sopen08g029600, Sopen09g030070, Sopen03g030680, Sopen12g018340, Sopen11g022070, Sopen09g007770, Sopen04g014840, Sopen10g020730, Sopen06g030120, Sopen03g029630, Sopen12g007130, Sopen08g029980,
Sopen02g033960, Sopen06g034260, Sopen03g005140, Sopen08g020060, Sopen04g002480, Sopen08g007120, Sopen09g016530, Sopen04g031600, Sopen08g027120, Sopen03g027330, Sopen10g005910, Sopen06g003050, Sopen00g009400, Sopen12g032540, Sopen02g005160, Sopen06g028420, Sopen10g036100, Sopen07g002350, Sopen01g043920, Sopen10g036010, Sopen02g030420, Sopen04g012440, Sopen01g047300, Sopen08g011500, Sopen10g033370,
Sopen00g013920, Sopen08g002700, Sopen12g028300, Sopen10g003270, Sopen03g028900, Sopen01g046930, Sopen08g022560, Sopen02g037340, Sopen01g052320, Sopen05g010150, Sopen10g015830, Sopen09g023520, Sopen01g025320, Sopen10g022620, Sopen05g031250, Sopen09g006070, Sopen05g013900, Sopen01g008620, Sopen07g025820, Sopen06g021090, Sopen12g024230, Sopen01g052290, Sopen06g004510, Sopen12g001090, Sopen08g013200,
Sopen03g039160, Sopen02g007740, Sopen07g002220, Sopen09g007020, Sopen09g018960, Sopen01g043510, Sopen01g052460, Sopen06g016510, Sopen09g011560, Sopen12g021620, Sopen09g019290, Sopen03g008880, Sopen03g026990, Sopen12g018320, Sopen06g031070, Sopen10g011030, Sopen04g007590, Sopen05g033240, Sopen01g052080, Sopen07g022730, Sopen01g022280, Sopen03g015850, Sopen11g019150, Sopen08g028090, Sopen01g038600,
Sopen05g026280, Sopen03g026520, Sopen03g037120, Sopen06g003760, Sopen05g034100, Sopen02g039220, Sopen04g027630, Sopen03g030590, Sopen01g049600, Sopen05g028100, Sopen11g013730, Sopen08g025430, Sopen06g029900, Sopen09g026880, Sopen01g003180, Sopen03g030600, Sopen12g019440, Sopen01g018130, Sopen02g027890, Sopen07g001850, Sopen03g002880, Sopen12g020700, Sopen03g012110, Sopen03g005060, Sopen08g003960,
Sopen08g006270, Sopen01g040740, Sopen01g006010, Sopen05g033160, Sopen12g017970, Sopen01g037170, Sopen11g021700, Sopen05g032070, Sopen08g001640, Sopen03g033480, Sopen12g033230, Sopen12g006130, Sopen03g028060, Sopen05g022270, Sopen02g005970, Sopen07g015160, Sopen08g025960, Sopen05g019740, Sopen01g043120, Sopen01g030770, Sopen03g013180, Sopen09g005040, Sopen06g018880, Sopen02g029820, Sopen08g010250,
Sopen03g020700, Sopen11g011320, Sopen08g023420, Sopen07g029210, Sopen06g019980, Sopen08g026640, Sopen04g035080, Sopen04g003630, Sopen02g033860, Sopen09g028590, Sopen11g027630, Sopen04g035830, Sopen12g031190, Sopen04g029060, Sopen01g006510, Sopen01g041520, Sopen04g030720, Sopen01g012520, Sopen06g008250, Sopen08g013210, Sopen12g022130, Sopen03g003900, Sopen01g049070, Sopen05g006630, Sopen01g013750,
Sopen02g028960, Sopen01g009930, Sopen09g005080, Sopen03g037700, Sopen08g019050, Sopen04g024910, Sopen10g001070, Sopen09g010200, Sopen12g020630, Sopen12g017590, Sopen08g030070, Sopen12g021880, Sopen03g024040, Sopen01g041490, Sopen11g029160, Sopen03g035310, Sopen07g011120, Sopen12g025150, Sopen06g021100, Sopen10g035790, Sopen01g045400, Sopen10g001290, Sopen01g006870, Sopen01g026700, Sopen01g042820,
Sopen05g032580, Sopen03g039170, Sopen08g002740, Sopen07g019390, Sopen10g029620, Sopen09g033570, Sopen04g010080, Sopen04g029050, Sopen07g005000, Sopen07g033080, Sopen07g016640, Sopen02g013610, Sopen00g013960, Sopen06g001120, Sopen11g013150, Sopen07g010890, Sopen09g021000, Sopen02g023960, Sopen01g008970, Sopen08g001750, Sopen09g027890, Sopen02g004550, Sopen10g035720, Sopen03g041650, Sopen07g024940,
Sopen01g029790, Sopen12g028650, Sopen01g037270, Sopen02g028620, Sopen09g036150, Sopen06g018330, Sopen10g011400, Sopen12g027650, Sopen01g021450, Sopen02g016290, Sopen04g027080, Sopen08g018170
